A KEGG organism pathway
Organism: Achromobacter xylosoxidans A8 (Prokaryotes > Bacteria > Betaproteobacteria > Achromobacter)
Derived from the reference map by orthology, which does not show that the pathway is active here.

## Interactions and regulation (reference wiring, genes placed by orthology)
- AXYL_02736 [cheA] activates cheY/AXYL_02735 [cheY] and cheB1 by phosphorylation.
- cheB1 activates and inhibits cheM1 group (cheM1, cheM2, cheM3, cheM4, tsr1, tsr2, AXYL_00821 [mcp], AXYL_01186 [mcp], AXYL_02245 [mcp], AXYL_02743 [mcp], AXYL_03351 [mcp], AXYL_04138 [mcp], AXYL_04847 [mcp]) and cheM5/AXYL_02869 [aer] by demethylation.
- cheM5/AXYL_02869 [aer] activates the complex of AXYL_02737 [cheW] + AXYL_02736 [cheA].
- cheM1 group activates the complex of AXYL_02737 [cheW] + AXYL_02736 [cheA].
- cheY/AXYL_02735 [cheY] acts indirectly on the complex of fliN + fliM + fliG.
- The complex of fliN + fliM + fliG acts indirectly on the complex of motA/AXYL_03595 [motA] + motB1/motB2.
- cheD activates cheM1 group and cheM5/AXYL_02869 [aer].
- AXYL_02739 [cheR] activates and inhibits cheM1 group and cheM5/AXYL_02869 [aer] by methylation.
- cheZ inhibits cheY/AXYL_02735 [cheY] by dephosphorylation.
- fliN inhibits cheY/AXYL_02735 [cheY] by dephosphorylation.
- D-Ribose activates AXYL_00423 [rbsB]/AXYL_05862 [rbsB].
- Serine activates cheM2 group (cheM1, cheM2, cheM3, cheM4, tsr1, tsr2).
- cheM2 group activates the complex of AXYL_02737 [cheW] + AXYL_02736 [cheA].

## Genes
- AXYL_00821: methyl-accepting chemotaxis protein signaling domain protein 1 [K03406]
- AXYL_01186: HAMP domain protein 4 [K03406]
- AXYL_02245: methyl-accepting chemotaxis protein signaling domain protein 2 [K03406]
- AXYL_02743: methyl-accepting chemotaxis protein signaling domain protein 3 [K03406]
- AXYL_03351: methyl-accepting chemotaxis protein signaling domain protein 4 [K03406]
- AXYL_04138: HAMP domain protein 15 [K03406]
- AXYL_04847: sensory box protein 9 [K03406]
- cheM1 (AXYL_02738): methyl-accepting chemotaxis protein II 1 [K05874]
- cheM2 (AXYL_02761): methyl-accepting chemotaxis protein II 2 [K05874]
- cheM3 (AXYL_02762): methyl-accepting chemotaxis protein II 3 [K05874]
- cheM4 (AXYL_02764): methyl-accepting chemotaxis protein II 4 [K05874]
- tsr1 (AXYL_03841): methyl-accepting chemotaxis protein I 1 [K05874]
- tsr2 (AXYL_04983): methyl-accepting chemotaxis protein I 2 [K05874]
- cheM5 (AXYL_02765): methyl-accepting chemotaxis protein II 5 [K03776]
- AXYL_02869: sensory box protein 5 [K03776]
- AXYL_00423: Tat pathway signal sequence domain protein 2 [K10439]
- AXYL_05862: periplasmic binding protein and sugar binding domain of the LacI family protein 2 [K10439]
- AXYL_02736: chemotaxis protein CheA [K03407; EC 2.7.13.3]
- AXYL_02737: chemotaxis protein CheW [K03408]
- AXYL_02735: response regulator 6 [K03413]
- cheY (AXYL_02741): chemotaxis regulatory protein CheY [K03413]
- cheZ (AXYL_02742): chemotaxis protein CheZ [K03414]
- cheB1 (AXYL_02740): chemotaxis-specific methylesterase 1 [K03412; EC 3.1.1.61, 3.5.1.44]
- cheD (AXYL_05919): chemoreceptor glutamine deamidase CheD [K03411; EC 3.5.1.44]
- AXYL_02739: chemotaxis protein methyltransferase [K00575; EC 2.1.1.80]
- fliG (AXYL_02777): flagellar motor switch protein FliG [K02410]
- fliM (AXYL_02771): flagellar motor switch protein FliM [K02416]
- fliN (AXYL_02770): flagellar motor switch protein FliN [K02417]
- motA (AXYL_02733): chemotaxis protein MotA [K02556]
- AXYL_03595: MotA/TolQ/ExbB proton channel family protein 2 [K02556]
- motB1 (AXYL_02734): motility protein B 1 [K02557]
- motB2 (AXYL_03596): motility protein B 2 [K02557]

This pathway is Bacterial chemotaxis - Achromobacter xylosoxidans A8.
KEGG pathway axy02030
Class: Cellular Processes > Cell motility
